EMBL GEMs Ruegeria conchae TW15: Tyrosine metabolism
Organism: Ruegeria conchae TW15
6 reactions and 8 genes.
The model file names no subsystems; reactions are grouped by the subsystem or pathway that their identifiers have in BiGG, VMH, KEGG or MetaCyc, so a group may be only a fragment of its pathway.

- 3-(4-Hydroxyphenyl)pyruvate + O2 => CO2 + Homogentisate in the cytosol. 4 Hydroxyphenylpyruvateoxygen oxidoreductase (EC 1.13.11.27), encoded by WP_010439415.1.
- O2 + Homogentisate => H+ + 4 Maleylacetoacetate in the cytosol. Homogentisateoxygen 1 2 oxidoreductase  decyclizing (EC 1.13.11.5), encoded by WP_010437563.1.
- 4 Maleylacetoacetate => 4 Fumarylacetoacetate in the cytosol. Maleylacetoacetate isomerase (EC 5.2.1.2), encoded by WP_010437555.1.
- H2O + 4 Fumarylacetoacetate => Acetoacetate + Fumarate + H+ in the cytosol. Fumarylacetoacetase (EC 3.7.1.2), encoded by WP_010437562.1.
- 2-Hydroxyhepta-2-4-dienedioate <=> 2-Oxohept-3-ene-1,7-dioate in the cytosol. 2-hydroxyhepta-2,4-diene-1,7-dioate isomerase, encoded by WP_010437368.1 or WP_010441246.1.
- H2O + 2-Oxohept-3-ene-1,7-dioate => 2,4-Dihydroxyhept-2-enedioate in the cytosol. 2-oxo-hept-3-ene-1,7-dioate hydratase (EC 4.2.1.-), encoded by WP_010441603.1 or WP_010442650.1.

Genes: WP_010439415.1, WP_010437562.1, WP_010437563.1, WP_010437368.1, WP_010441246.1, WP_010437555.1, WP_010441603.1, WP_010442650.1